EMBL GEMs Salibacterium halotolerans S7: Folate Metabolism
Organism: Salibacterium halotolerans S7
10 reactions and 10 genes.
The model file names no subsystems; reactions are grouped by the subsystem or pathway that their identifiers have in BiGG, VMH, KEGG or MetaCyc, so a group may be only a fragment of its pathway.

reaction | equation | compartment | EC | gene rule | PMID
Alkaline phosphatase  Dihydroneopterin | 2-Amino-4-hydroxy-6-(erythro-1,2,3-trihydroxypropyl)dihydropteridine triphosphate + 3 H2O -> Dihydroneopterin + 2 H+ + 3 Phosphate | cytosol | 3.1.3.1 | WP_093337352.1 | -
Dihydrofolate reductase | 7,8-Dihydrofolate + NADP+ <-> NADPH + Folate | cytosol | - | WP_093336250.1 | -
Glycolaldehyde dehydrogenase | Glycolaldehyde + H2O + NAD+ -> Glycolate + 2 H+ + NADH | cytosol | 1.2.1.21 | WP_093334682.1 or WP_093337272.1 | -
2-amino-4-hydroxy-6-hydroxymethyldihydropteridine diphosphokinase | ATP + 2 Amino 4 hydroxy 6 hydroxymethyl 7 8 dihydropteridine -> AMP + H+ + 2 Amino 4 hydroxy 6 hydroxymethyl 7 8 dihydropteridine diphosphate | cytosol | - | WP_093338670.1 | -
Dihydropteroate synthase | 4-Aminobenzoate + 2 Amino 4 hydroxy 6 hydroxymethyl 7 8 dihydropteridine diphosphate -> Dihydropteroate + Diphosphate | cytosol | 2.5.1.15 | WP_093338672.1 | -
Methylenetetrahydrofolate dehydrogenase (NADP) | 5,10-Methylenetetrahydrofolate + NADP+ <-> 5,10-Methenyltetrahydrofolate + NADPH | cytosol | 1.5.1.5 | WP_093335394.1 | -
Methenyltetrahydrofolate cyclohydrolase | H2O + 5,10-Methenyltetrahydrofolate <-> 10-Formyltetrahydrofolate + H+ | cytosol | 3.5.4.9 | WP_093335394.1 | -
Formyltetrahydrofolate deformylase | 10-Formyltetrahydrofolate + H2O -> Formate + H+ + 5,6,7,8-Tetrahydrofolate | cytosol | 3.5.1.10 | WP_093336396.1 | -
Methylenetetrahydrofolate dehydrogenase  NAD | 5,10-Methylenetetrahydrofolate + NAD+ -> 5,10-Methenyltetrahydrofolate + NADH | cytosol | 1.5.1.15 | WP_093339703.1 | -
5 10 methylenetetrahydrofolatereductase  NADPH | 2 H+ + 5,10-Methylenetetrahydrofolate + NADPH -> 5-Methyltetrahydrofolate + NADP+ | cytosol | 1.5.1.20 | WP_093335929.1 | -

Genes: WP_093337352.1, WP_093336250.1, WP_093338672.1, WP_093336396.1, WP_093334682.1, WP_093337272.1, WP_093338670.1, WP_093335394.1, WP_093339703.1, WP_093335929.1